Organism: Chara braunii
Source: MapMan bin assignment (PLAZA 5.0)

Genes assigned to this bin (1):
- CBR_g50691

MapMan bin: Protein biosynthesis > mRNA quality control > Exon Junction complex (EJC) > peripheral components > component SRm160
Identifier: 17.3.1.2.2
Parent bin: Protein biosynthesis > mRNA quality control > Exon Junction complex (EJC) > peripheral components
